Organism: Cricetulus griseus. Proteins placed by automatic annotation (unreviewed entries).

Sub-pathway: 5,6,7,8-tetrahydrofolate from 7,8-dihydrofolate
Step 1 of 1: dihydrofolate reductase (EC 1.5.1.3). Genes: DHFR (I79_015631, Q2MH30), DHFR (Q64742)
  (6S)-5,6,7,8-tetrahydrofolate + NADP(+) = 7,8-dihydrofolate + NADPH + H(+) [RHEA:15009]

Pathway: tetrahydrofolate biosynthesis (cofactor biosynthesis) in Cricetulus griseus.
